Organism: Cruoricaptor ignavus. Proteins placed by automatic annotation (unreviewed entries).

Sub-pathway: (R)-pantoate from 3-methyl-2-oxobutanoate
Step 1 of 2: 3-methyl-2-oxobutanoate hydroxymethyltransferase (EC 2.1.2.11). Genes: panB (SAMN05443429_101374, A0A1M6AQ07)
  (6R)-5,10-methylene-5,6,7,8-tetrahydrofolate + 3-methyl-2-oxobutanoate + H2O = 2-dehydropantoate + (6S)-5,6,7,8-tetrahydrofolate [RHEA:11824]

Sub-pathway: beta-alanine from L-aspartate
Step 1 of 1: aspartate 1-decarboxylase (EC 4.1.1.11). Genes: panD (SAMN05443429_106132, A0A1M6F7P7)
  L-aspartate + H(+) = beta-alanine + CO2 [RHEA:19497]

Sub-pathway: (R)-pantothenate from (R)-pantoate and beta-alanine
Step 1 of 1: pantoate--beta-alanine ligase (AMP-forming) (EC 6.3.2.1). Genes: panC (SAMN05443429_103116, A0A1M6D4G7)
  (R)-pantoate + beta-alanine + ATP = (R)-pantothenate + AMP + diphosphate + H(+) [RHEA:10912]

Pathway: (R)-pantothenate biosynthesis (cofactor biosynthesis) in Cruoricaptor ignavus.
